DQX1
Organism: Homo sapiens
Evidence: text mining, prediction, high-throughput screens or automatic expansion of pathway diagrams; not curated as such by hand
Identifier: Q8TE96
Protein name: ATP-dependent RNA helicase homolog DQX1

Text-mined or predicted regulation:
Transcription factors without a cited paper, each regulates transcription of DQX1: EGR1, ESR1, ETS1 [PAZAR, DoRothEA confidence D]; HNF4A [ARACNe-GTEx, PAZAR, DoRothEA confidence D]